# Cellular respiration > oxidative phosphorylation > NADH dehydrogenase complex > non-core modules > component P2

Organism: Durio zibethinus
Source: MapMan bin assignment (PLAZA 5.0)

Genes assigned to this bin (2):
- Duzib168G1921
- Duzib170G0221

Identifier: 2.4.1.4.9
Parent bin: Cellular respiration > oxidative phosphorylation > NADH dehydrogenase complex > non-core modules
